Organism: Homo sapiens
Modification: phosphorylation
Evidence: text mining, prediction, high-throughput screens or automatic expansion of pathway diagrams; not curated as such by hand; the effect may be indirect

Proteins and sites reported downstream:
- AATF: Ser93 [BEL-Large-Corpus; PMID 17081983]; Ser94 [BEL-Large-Corpus; PMID 17081983]; Ser99 [BEL-Large-Corpus; PMID 17081983]; Ser104 [BEL-Large-Corpus; PMID 17081983]; Ser109 [BEL-Large-Corpus; PMID 17081983]; Tyr117 [BEL-Large-Corpus; PMID 17081983]; Ser320 [BEL-Large-Corpus; PMID 17081983]; Ser321 [BEL-Large-Corpus; PMID 17081983]
- ABCC3: Ser911 [BEL-Large-Corpus; PMID 17081983]
- ACACA: Ser23 [BEL-Large-Corpus; PMID 17081983]; Ser25 [BEL-Large-Corpus; PMID 17081983]
- ACAT1: Tyr407 [REACH; PMID 27867011]
- ACTN4: Tyr4 [REACH, Sparser; PMID 23466492]
- ADAM17: Thr735 [REACH, Sparser; PMID 20184396, 25171914, 34182543]; Ser819 [Sparser; PMID 25171914, 34182543]
- AGFG1: Thr177 [BEL-Large-Corpus; PMID 17081983]; Ser181 [BEL-Large-Corpus; PMID 17081983]
- AHNAK2: Thr431 [BEL-Large-Corpus; PMID 17081983]
- AKAP12: Ser910 [BEL-Large-Corpus; PMID 17081983]
- AKAP13: Ser1559 [BEL-Large-Corpus; PMID 17081983]; Ser1582 [BEL-Large-Corpus; PMID 17081983]
- AKT1: Ser473 [BEL-Large-Corpus, REACH, Sparser; PMID 10908564, 17825284, 18579759]
- ALKBH5: Ser363 [BEL-Large-Corpus; PMID 17081983]
- ANKRD26: Thr283 [BEL-Large-Corpus; PMID 17081983]
- ANXA1: Tyr21 [BEL-Large-Corpus; PMID 17081983]
- AR: Ser215 [Sparser; PMID 21820033]; Tyr269 [REACH; PMID 24948875, 25133482]; Ser516 [REACH, Sparser; PMID 21820033, 27487144]; Tyr535 [REACH, Sparser; PMID 20383201, 24931201, 24948875, 25133482, 31693867]; Ser579 [REACH, Sparser; PMID 21820033, 27487144]; Ser651 [Sparser; PMID 21820033]; Ser792 [Sparser; PMID 21820033]
- ARFGAP3: Ser143 [BEL-Large-Corpus; PMID 17081983]
- ARHGAP29: Ser913 [BEL-Large-Corpus; PMID 17081983]
- ASAP3: Tyr34 [REACH; PMID 29348842]
- ASPSCR1: Thr263 [BEL-Large-Corpus; PMID 17081983]
- ATAD5: Ser663 [BEL-Large-Corpus; PMID 17081983]; Thr664 [BEL-Large-Corpus; PMID 17081983]
- ATF1: Ser63 [Sparser; PMID 18794154]
- ATF2: Thr69 [BEL-Large-Corpus; PMID 17081983]; Thr71 [BEL-Large-Corpus; PMID 17081983]; Ser112 [BEL-Large-Corpus; PMID 17081983]
- ATF7: Thr51 [BEL-Large-Corpus; PMID 17081983]; Thr53 [BEL-Large-Corpus; PMID 17081983]
- BABAM1: Ser8 [BEL-Large-Corpus; PMID 17081983]; Ser20 [BEL-Large-Corpus; PMID 17081983]
- BAD: Ser75 [REACH, Sparser; PMID 17149703, 20179209, 24339759]; Ser118 [REACH; PMID 20179209]
- BAZ2A: Ser1397 [BEL-Large-Corpus; PMID 17081983]
- BCAR1: Tyr128 [REACH, Sparser; PMID 22710723, 27240404]; Tyr410 [REACH; PMID 23109808, 33730447]
- BCKDK: Tyr246 [REACH; PMID 32238881]
- BCLAF1: Ser496 [BEL-Large-Corpus; PMID 17081983]
- BET1: Ser50 [BEL-Large-Corpus; PMID 17081983]
- BMP1: Tyr973 [BEL-Large-Corpus; PMID 17081983]; Ser975 [BEL-Large-Corpus; PMID 17081983]
- BMX: Tyr40 [BEL-Large-Corpus; PMID 17823122]
- BRF1: Ser547 [BEL-Large-Corpus; PMID 17081983]; Ser553 [BEL-Large-Corpus; PMID 17081983]
- BSG: Ser246 [BEL-Large-Corpus; PMID 17081983]
- BUD13: Ser271 [BEL-Large-Corpus; PMID 17081983]
- C2orf49: Ser189 [BEL-Large-Corpus; PMID 17081983]; Ser193 [BEL-Large-Corpus; PMID 17081983]
- CA10: Thr299 [BEL-Large-Corpus; PMID 17081983]
- CA9: Tyr449 [REACH; PMID 20920536]
- CACNB1: Thr418 [BEL-Large-Corpus; PMID 17081983]
- CAD: Ser1920 [BEL-Large-Corpus; PMID 17081983]
- CALY: Tyr151 [BEL-Large-Corpus; PMID 17081983]
- CASP8: Tyr380 [Sparser; PMID 19470771]
- CCDC18: Ser1068 [BEL-Large-Corpus; PMID 17081983]
- CCDC50: Tyr144 [BEL-Large-Corpus; PMID 17081983]; Tyr145 [BEL-Large-Corpus; PMID 16803894]; Tyr146 [BEL-Large-Corpus; PMID 16803894]
- CCNH: Thr315 [BEL-Large-Corpus; PMID 17081983]
- CDC25A: Tyr59 [REACH, Sparser; PMID 27485204]
- CDC42: Tyr64 [REACH, Sparser]
- CDC42EP3: Ser100 [BEL-Large-Corpus; PMID 17081983]
- CDC42EP4: Ser174 [BEL-Large-Corpus; PMID 17081983]
- CDCA5: Ser75 [BEL-Large-Corpus; PMID 17081983]; Ser79 [BEL-Large-Corpus; PMID 17081983]
- CDK12: Ser334 [BEL-Large-Corpus; PMID 17081983]; Ser338 [BEL-Large-Corpus; PMID 17081983]; Ser393 [BEL-Large-Corpus; PMID 17081983]; Ser394 [BEL-Large-Corpus; PMID 17081983]; Thr1246 [BEL-Large-Corpus; PMID 17081983]
- CDK2: Tyr15 [Sparser; PMID 27485204]
- CDK5RAP2: Ser1238 [BEL-Large-Corpus; PMID 17081983]
- CDK9: Thr330 [BEL-Large-Corpus; PMID 17081983]; Thr333 [BEL-Large-Corpus; PMID 17081983]; Ser334 [BEL-Large-Corpus; PMID 17081983]
- CEP131: Thr383 [BEL-Large-Corpus; PMID 17081983]
- CEP350: Ser2460 [BEL-Large-Corpus; PMID 17081983]
- CFAP44: Thr268 [BEL-Large-Corpus; PMID 17081983]
- CFL2: Ser3 [BEL-Large-Corpus; PMID 17081983]
- CHEK1: Ser280 [REACH; PMID 31881805]
- CLASP1: Ser556 [BEL-Large-Corpus; PMID 17081983]; Ser558 [BEL-Large-Corpus; PMID 17081983]
- CLINT1: Ser227 [BEL-Large-Corpus; PMID 17081983]; Ser232 [BEL-Large-Corpus; PMID 17081983]; Ser234 [BEL-Large-Corpus; PMID 17081983]
- CLK1: Thr138 [BEL-Large-Corpus; PMID 17081983]; Ser140 [BEL-Large-Corpus; PMID 17081983]
- CPSF2: Tyr395 [BEL-Large-Corpus; PMID 17081983]
- CRK: Tyr221 [BEL-Large-Corpus, Sparser; PMID 17081983, 26473374, 32321766]; Tyr251 [REACH, Sparser; PMID 21602891, 26473374]
- CRTC3: Ser391 [BEL-Large-Corpus; PMID 17081983]; Thr394 [BEL-Large-Corpus; PMID 17081983]; Ser396 [BEL-Large-Corpus; PMID 17081983]
- CTCF: Ser609 [BEL-Large-Corpus; PMID 17081983]
- CTDSPL2: Tyr27 [BEL-Large-Corpus; PMID 17081983]; Ser51 [BEL-Large-Corpus; PMID 17081983]
- CTNNA1: Ser641 [Sparser; PMID 19941816]
- CTNNB1: Tyr142 [Sparser; PMID 25130271]; Tyr333 [REACH; PMID 23070542, 23178880]; Ser552 [REACH; PMID 19158508, 21303971]; Tyr654 [REACH, Sparser; PMID 25747274, 28821617, 29471565, 32848211]; Ser675 [REACH, Sparser; PMID 21303971, 29764501]
- CTNND1: Tyr228 [REACH, Sparser; PMID 14996911]
- CTTN: Ser405 [REACH; PMID 21886807]; Thr411 [BEL-Large-Corpus; PMID 17081983]; Ser417 [BEL-Large-Corpus; PMID 17081983]; Ser418 [BEL-Large-Corpus; PMID 17081983]; Tyr421 [REACH; PMID 23552693, 27824079]; Ser426 [BEL-Large-Corpus; PMID 17081983]
- DDI2: Ser194 [BEL-Large-Corpus; PMID 17081983]
- DDX60: Tyr793 [REACH; PMID 25981042, 27891131]; Tyr796 [REACH; PMID 25981042, 27891131]
- DGCR2: Ser381 [BEL-Large-Corpus; PMID 17081983]
- DUSP6: Ser197 [Sparser; PMID 31151270]
- EEF1G: Thr43 [BEL-Large-Corpus; PMID 17081983]
- EEF2: Thr57 [BEL-Large-Corpus; PMID 17081983]
- EFHD2: Tyr83 [Sparser; PMID 27515255]; Tyr104 [Sparser; PMID 27515255]; Ser183 [REACH, Sparser; PMID 23959172, 26079945, 28011271]
- EFNB1: Tyr317 [REACH; PMID 23811940]
- EGFR: Thr693 [REACH; PMID 18762250]; Tyr869 [REACH, Sparser; PMID 14568001, 15708576, 16843263, 19129184, 19766894, 20953304, 23262208, 23349873, 24582885, 25003232, 25321192, 26006730, 27495374, 27564112, 30120256, 31178865, 31952541, 34025398]; Tyr978 [REACH; PMID 16729043]; Ser991 [BEL-Large-Corpus; PMID 17081983]; Ser995 [BEL-Large-Corpus; PMID 17081983]; Tyr998 [REACH; PMID 16729043]; Tyr1016 [BEL-Large-Corpus, REACH, Sparser; PMID 17563729, 17575160, 18253097, 19129184, 19895983, 21107857, 21649524, 22260327, 22388103, 23185569, 23613900, 26489763, 26821125, 27463710]; Ser1039 [BEL-Large-Corpus; PMID 17081983]; Ser1064 [BEL-Large-Corpus; PMID 17081983]; Tyr1069 [BEL-Large-Corpus, REACH, Sparser; PMID 15958209, 17971399, 19129184, 19135477, 19895983, 20813200, 21532939, 21722395, 22216880, 22231447, 22260327, 22745586, 23027125, 24244711, 25301722, 27462018]; Ser1070 [Sparser; PMID 11116185]; Ser1071 [Sparser; PMID 11116185]; Tyr1092 [REACH, Sparser; PMID 11728421, 14568001, 15453638, 16843263, 19166869, 19766894, 19895983, 21311755, 21649524, 21722395, 21858221, 22439932, 23027125, 23262208, 23527104, 23613900, 23912460, 23950932, 23951353, 24709886, 24967966, 25003232, 25174397, 25321192, 26246598, 26568478, 26942872, 27387652, 27564112, 28129778, 29617357, 30197274, 30644388, 31952541, 32217102, 33096942, 33202923, 34991250]; Tyr1110 [BEL-Large-Corpus, REACH; PMID 12771140, 17081983, 19129184, 19531623, 21303971, 26921391]; Tyr1138 [BEL-Large-Corpus; PMID 17081983]; Ser1166 [REACH; PMID 22703031, 26456120]; Tyr1172 [BEL-Large-Corpus, REACH, Sparser; PMID 17081983, 24096486, 25860930]; Tyr1197 [BEL-Large-Corpus, REACH, Sparser; PMID 17081983, 17575160, 18320059, 19129184, 19168569, 21303971, 24273605, 25158675, 26079946, 31178865, 32540611, 33788613, 34748042]
- EIF4EBP1: Ser65 [BEL-Large-Corpus; PMID 17081983]; Ser83 [BEL-Large-Corpus; PMID 17081983]; Ser85 [BEL-Large-Corpus; PMID 17081983]; Ser101 [BEL-Large-Corpus; PMID 17081983]
- ELK1: Ser383 [REACH, Sparser; PMID 23114923, 9367995]
- EMD: Ser58 [BEL-Large-Corpus; PMID 17081983]; Thr67 [BEL-Large-Corpus; PMID 17081983]; Ser87 [BEL-Large-Corpus; PMID 17081983]
- EML4: Ser134 [BEL-Large-Corpus; PMID 17081983]; Ser138 [BEL-Large-Corpus; PMID 17081983]
- EP300: Ser1834 [REACH, Sparser; PMID 33164305]
- EPHA2: Tyr588 [BEL-Large-Corpus, REACH; PMID 15951569, 35124461]; Tyr594 [BEL-Large-Corpus; PMID 15951569]; Ser897 [Sparser; PMID 33196021, 35124461]; Tyr930 [BEL-Large-Corpus; PMID 15951569]
- EPRS1: Thr888 [BEL-Large-Corpus; PMID 17081983]
- EPS15: Ser796 [Sparser; PMID 24269888]; Tyr849 [Sparser; PMID 25728925]
- ERBB2: Tyr877 [Sparser; PMID 15748904]; Tyr1112 [Sparser; PMID 34025398]
- ERCC5: Ser156 [BEL-Large-Corpus; PMID 17081983]; Ser157 [BEL-Large-Corpus; PMID 17081983]
- ERF: Ser187 [BEL-Large-Corpus; PMID 17081983]; Ser531 [BEL-Large-Corpus; PMID 17081983]
- ESR1: Ser118 [BEL-Large-Corpus, REACH, RLIMS-P, Sparser; PMID 12118371, 14764652, 19470835, 25062775, 27564112, 29373839, 30208932, 7491495]; Ser167 [REACH; PMID 16168121]
- ETS2: Thr72 [Sparser; PMID 31754329]
- EZR: Tyr146 [REACH, Sparser; PMID 26936397, 28603065, 8687495]; Tyr354 [Sparser; PMID 26936397]
- FAM114A1: Thr189 [BEL-Large-Corpus; PMID 17081983]
- FAM174C: Ser117 [BEL-Large-Corpus; PMID 17081983]
- FLII: Ser436 [BEL-Large-Corpus; PMID 17081983]
- FNTB: Thr8 [BEL-Large-Corpus; PMID 17081983]
- FOS: Ser133 [REACH; PMID 10411321]
- FOSL2: Ser308 [BEL-Large-Corpus; PMID 17081983]; Ser320 [BEL-Large-Corpus; PMID 17081983]
- FOXO3: Thr32 [RLIMS-P, Sparser; PMID 21639915]
- FXR1: Ser403 [BEL-Large-Corpus; PMID 17081983]
- G3BP2: Tyr175 [BEL-Large-Corpus; PMID 17081983]
- GAB1: Tyr307 [REACH; PMID 24662916, 26246598]; Tyr627 [REACH, Sparser; PMID 19401591, 24662916, 26246598]
- GFOD2: Ser100 [BEL-Large-Corpus; PMID 17081983]
- GIGYF2: Ser158 [BEL-Large-Corpus; PMID 17081983]
- GJA1: Ser255 [REACH; PMID 29600160]; Tyr265 [REACH; PMID 31550517]; Ser279 [REACH; PMID 28769766]
- GNL1: Ser51 [BEL-Large-Corpus; PMID 17081983]
- GOLGA5: Ser116 [BEL-Large-Corpus; PMID 17081983]
- GOLIM4: Tyr394 [BEL-Large-Corpus; PMID 17081983]; Ser396 [BEL-Large-Corpus; PMID 17081983]
- GORASP2: Thr222 [BEL-Large-Corpus; PMID 17081983]; Thr225 [BEL-Large-Corpus; PMID 17081983]
- GPN1: Thr340 [BEL-Large-Corpus; PMID 17081983]
- GRB2: Tyr160 [BEL-Large-Corpus; PMID 17081983]; Tyr209 [BEL-Large-Corpus; PMID 17081983]
- GRIN2B: Tyr1474 [REACH, Sparser; PMID 26204818]
- GRK2: Ser670 [Sparser; PMID 31432234, 33806062]
- GSK3A: Ser21 [REACH, Sparser; PMID 10561508, 19401591]; Ser65 [REACH; PMID 19401591]
- GSK3B: Ser9 [REACH, Sparser; PMID 19401591, 26739349]; Ser66 [REACH; PMID 19401591]
- GTF3C1: Ser1068 [BEL-Large-Corpus; PMID 17081983]
- GTPBP1: Ser12 [BEL-Large-Corpus; PMID 17081983]
- H2AX: Ser140 [RLIMS-P, Sparser; PMID 21224359]
- H4C14: Tyr73 [Sparser; PMID 25073158]
- HDAC6: Ser1035 [REACH, Sparser; PMID 26382850]
- HDGFL2: Ser454 [BEL-Large-Corpus; PMID 17081983]
- HECTD1: Ser357 [BEL-Large-Corpus; PMID 17081983]; Ser1387 [BEL-Large-Corpus; PMID 17081983]; Ser1395 [BEL-Large-Corpus; PMID 17081983]
- HERC2: Ser2928 [BEL-Large-Corpus; PMID 17081983]
- HGS: Tyr329 [BEL-Large-Corpus, REACH; PMID 12953068, 22800866]; Tyr334 [BEL-Large-Corpus; PMID 12953068]
- HNRNPD: Ser82 [BEL-Large-Corpus; PMID 17081983]
- HSP90AB1: Ser261 [BEL-Large-Corpus; PMID 17081983]
- HSPB1: Ser15 [BEL-Large-Corpus; PMID 17081983]; Ser83 [BEL-Large-Corpus; PMID 17081983]; Ser86 [BEL-Large-Corpus; PMID 17081983]
- IGF2R: Thr2415 [BEL-Large-Corpus; PMID 17081983]
- IKBKB: Ser177 [Sparser; PMID 23123196]
- IL6ST: Ser667 [BEL-Large-Corpus; PMID 17081983]
- IPO7: Tyr876 [BEL-Large-Corpus; PMID 17081983]; Thr898 [BEL-Large-Corpus; PMID 17081983]
- IRS1: Ser307 [REACH; PMID 22227580]; Tyr612 [REACH; PMID 25886138]; Ser629 [BEL-Large-Corpus; PMID 17081983]; Tyr896 [REACH; PMID 25886138]
- IRS2: Ser311 [BEL-Large-Corpus; PMID 17081983]; Ser976 [BEL-Large-Corpus; PMID 17081983]; Ser1176 [BEL-Large-Corpus; PMID 17081983]
- ITGA7: Ser1051 [BEL-Large-Corpus; PMID 17081983]
- ITGB4: Tyr1469 [BEL-Large-Corpus; PMID 17081983]
- IWS1: Ser159 [BEL-Large-Corpus; PMID 17081983]; Ser235 [BEL-Large-Corpus; PMID 17081983]; Ser237 [BEL-Large-Corpus; PMID 17081983]
- JPT1: Ser87 [BEL-Large-Corpus; PMID 17081983]; Ser88 [BEL-Large-Corpus; PMID 17081983]
- JUN: Ser63 [REACH, Sparser; PMID 11401472, 12646240, 19118012, 31766464]; Ser73 [REACH, Sparser; PMID 19118012]
- KANK2: Ser19 [BEL-Large-Corpus; PMID 17081983]
- KARS1: Ser207 [REACH; PMID 29029422]
- KCTD12: Ser187 [BEL-Large-Corpus; PMID 17081983]
- KDM3B: Ser798 [BEL-Large-Corpus; PMID 17081983]
- KHDRBS1: Ser20 [BEL-Large-Corpus; PMID 17081983]
- KHNYN: Ser353 [BEL-Large-Corpus; PMID 17081983]; Ser359 [BEL-Large-Corpus; PMID 17081983]
- KRT13: Ser425 [BEL-Large-Corpus; PMID 17081983]; Ser427 [BEL-Large-Corpus; PMID 17081983]
- KRT18: Ser53 [Sparser; PMID 25537517]
- LAMA1: Thr351 [BEL-Large-Corpus; PMID 17081983]
- LARP1: Thr68 [BEL-Large-Corpus; PMID 17081983]; Ser554 [BEL-Large-Corpus; PMID 17081983]
- LIMCH1: Thr300 [BEL-Large-Corpus; PMID 17081983]; Thr302 [BEL-Large-Corpus; PMID 17081983]
- LMO7: Ser1182 [BEL-Large-Corpus; PMID 17081983]
- LOXL4: Tyr383 [BEL-Large-Corpus; PMID 17081983]
- LPP: Ser116 [BEL-Large-Corpus; PMID 17081983]
- LRCH4: Ser182 [BEL-Large-Corpus; PMID 17081983]
- LRTM1: Ser171 [BEL-Large-Corpus; PMID 17081983]
- LSM14A: Ser2 [BEL-Large-Corpus; PMID 17081983]
- MAP1S: Ser731 [BEL-Large-Corpus; PMID 17081983]
- MAP2K2: Ser23 [BEL-Large-Corpus; PMID 17081983]
- MAPK1: Thr185 [BEL-Large-Corpus; PMID 17081983]; Tyr187 [BEL-Large-Corpus; PMID 17081983]
- MAPK14: Tyr182 [BEL-Large-Corpus; PMID 17081983]
- MAPK3: Thr202 [BEL-Large-Corpus; PMID 15531749, 16024629, 17081983]; Tyr204 [BEL-Large-Corpus; PMID 17081983]
- MARCKS: Ser131 [BEL-Large-Corpus; PMID 17081983]; Ser134 [BEL-Large-Corpus; PMID 17081983]
- MARF1: Thr583 [BEL-Large-Corpus; PMID 17081983]
- MATR3: Ser206 [BEL-Large-Corpus; PMID 17081983]
- MCM2: Thr39 [BEL-Large-Corpus; PMID 17081983]; Tyr137 [BEL-Large-Corpus; PMID 17081983]
- MCM3: Ser668 [BEL-Large-Corpus; PMID 17081983]; Ser672 [BEL-Large-Corpus; PMID 17081983]
- MCM7: Tyr600 [REACH; PMID 23764002]
- MEPCE: Ser179 [BEL-Large-Corpus; PMID 17081983]
- MET: Ser990 [BEL-Large-Corpus; PMID 17081983]; Tyr1003 [REACH; PMID 20178463]; Tyr1230 [REACH; PMID 20178463]; Tyr1234 [REACH; PMID 20178463]; Tyr1235 [REACH; PMID 20178463]
- MFF: Thr138 [BEL-Large-Corpus; PMID 17081983]
- MIIP: Ser303 [Sparser; PMID 29038521]
- MISP: Ser474 [BEL-Large-Corpus; PMID 17081983]
- MPRIP: Ser289 [BEL-Large-Corpus; PMID 17081983]; Thr295 [BEL-Large-Corpus; PMID 17081983]
- MRE11: Ser602 [BEL-Large-Corpus; PMID 17081983]
- MRTFA: Ser6 [BEL-Large-Corpus; PMID 17081983]
- MTDH: Ser298 [BEL-Large-Corpus; PMID 17081983]
- MTOR: Ser2159 [REACH, Sparser; PMID 34245780]; Ser2448 [REACH, Sparser; PMID 24273605, 33669811]; Ser2481 [Sparser; PMID 29212252]
- MYL12A: Tyr142 [REACH; PMID 32502416]; Tyr155 [REACH; PMID 32502416]
- MYO10: Ser962 [BEL-Large-Corpus; PMID 17081983]; Ser965 [BEL-Large-Corpus; PMID 17081983]; Ser969 [BEL-Large-Corpus; PMID 17081983]
- MYO9B: Ser1267 [BEL-Large-Corpus; PMID 17081983]; Thr1271 [BEL-Large-Corpus; PMID 17081983]; Ser1412 [BEL-Large-Corpus; PMID 17081983]
- NAB2: Ser162 [BEL-Large-Corpus; PMID 17081983]
- NCAPD2: Ser1366 [BEL-Large-Corpus; PMID 17081983]; Ser1371 [BEL-Large-Corpus; PMID 17081983]; Thr1380 [BEL-Large-Corpus; PMID 17081983]
- NCK1: Ser85 [BEL-Large-Corpus; PMID 17081983]; Ser91 [BEL-Large-Corpus; PMID 17081983]
- NCKIPSD: Thr242 [Sparser; PMID 31358736]
- NDRG1: Thr328 [BEL-Large-Corpus; PMID 17081983]; Ser332 [BEL-Large-Corpus; PMID 17081983]
- NELFE: Ser115 [BEL-Large-Corpus; PMID 17081983]
- NFKBIA: Ser32 [Sparser; PMID 26253302]; Tyr42 [Sparser; PMID 25215581]
- NHSL3: Ser858 [BEL-Large-Corpus; PMID 17081983]
- NIBAN2: Tyr593 [REACH; PMID 27111472]; Ser624 [BEL-Large-Corpus; PMID 17081983]
- NOL12: Thr141 [BEL-Large-Corpus; PMID 17081983]
- NOS1: Ser852 [Sparser; PMID 23624076]
- NOS3: Ser1177 [REACH, Sparser; PMID 21748771]; Ser1179 [REACH; PMID 12801607]
- NR4A1: Thr143 [REACH; PMID 25446259]
- NSD1: Ser2599 [BEL-Large-Corpus; PMID 17081983]
- OPRM1: Tyr168 [REACH; PMID 26915673]
- PABPN1: Ser90 [BEL-Large-Corpus; PMID 17081983]
- PAF1: Ser439 [BEL-Large-Corpus; PMID 17081983]
- PAFAH1B2: Ser6 [BEL-Large-Corpus; PMID 17081983]
- PAK1: Ser144 [Sparser; PMID 23885116]; Ser223 [Sparser; PMID 23885116]; Thr423 [REACH; PMID 26547035]
- PAK2: Thr402 [Sparser; PMID 25979836]
- PALM: Ser138 [BEL-Large-Corpus; PMID 17081983]; Thr141 [BEL-Large-Corpus; PMID 17081983]; Thr145 [BEL-Large-Corpus; PMID 17081983]
- PALMD: Thr255 [BEL-Large-Corpus; PMID 17081983]; Tyr262 [BEL-Large-Corpus; PMID 17081983]; Thr271 [BEL-Large-Corpus; PMID 17081983]
- PCM1: Ser110 [BEL-Large-Corpus; PMID 17081983]; Ser168 [BEL-Large-Corpus; PMID 17081983]
- PCNA: Tyr250 [BEL-Large-Corpus, REACH, Sparser; PMID 17081983, 24655521]
- PDK1: Thr338 [REACH; PMID 26942675]
- PDPK1: Ser241 [Sparser; PMID 25321192]
- PEA15: Ser116 [BEL-Large-Corpus, Sparser; PMID 17081983, 25725291]
- PFKP: Ser386 [REACH; PMID 29038421]; Thr393 [BEL-Large-Corpus; PMID 17081983]
- PGK1: Ser203 [Sparser; PMID 26942675]
- PGM1: Ser117 [BEL-Large-Corpus; PMID 17081983]
- PGR: Ser294 [REACH, Sparser; PMID 17173941, 19357196, 19549591, 32209723]; Ser345 [REACH; PMID 19357196, 19549591]
- PHF6: Ser145 [BEL-Large-Corpus; PMID 17081983]
- PI4KB: Ser511 [BEL-Large-Corpus; PMID 17081983]
- PIN1: Ser16 [Sparser; PMID 21400615]
- PITX1: Ser50 [BEL-Large-Corpus; PMID 17081983]; Ser51 [BEL-Large-Corpus; PMID 17081983]
- PKM: Ser37 [REACH, Sparser; PMID 27485204, 29468140, 33324209]
- PKN2: Ser583 [BEL-Large-Corpus; PMID 17081983]
- PLCG1: Tyr783 [REACH, Sparser; PMID 16038803, 16525023, 23613900]; Ser1248 [REACH; PMID 12123716]; Tyr1253 [BEL-Large-Corpus; PMID 17081983]
- PLEKHH3: Ser76 [BEL-Large-Corpus; PMID 17081983]
- PML: Thr28 [REACH; PMID 23316480]; Ser36 [REACH; PMID 23316480]; Ser38 [REACH; PMID 23316480]; Ser40 [REACH; PMID 23316480]; Ser403 [REACH; PMID 23293771]; Ser505 [REACH; PMID 23293771]
- POLH: Ser380 [BEL-Large-Corpus; PMID 17081983]
- POLR1F: Ser328 [BEL-Large-Corpus; PMID 17081983]
- PPFIBP1: Thr39 [BEL-Large-Corpus; PMID 17081983]; Ser40 [BEL-Large-Corpus; PMID 17081983]
- PRKCD: Tyr313 [Sparser; PMID 19591825]
- PRKD1: Ser738 [REACH; PMID 25000413]; Ser742 [REACH; PMID 25000413]
- PRRC2A: Ser1110 [BEL-Large-Corpus; PMID 17081983]; Thr1112 [BEL-Large-Corpus; PMID 17081983]
- PSIP1: Thr140 [BEL-Large-Corpus; PMID 17081983]
- PTBP1: Ser141 [BEL-Large-Corpus; PMID 17081983]
- PTK2: Tyr397 [REACH, Sparser; PMID 22766276, 23109808, 33050232]; Ser910 [REACH, Sparser; PMID 12692126, 17240116, 17336041]; Tyr925 [REACH; PMID 17478078, 20159552, 22974528]
- PTK2B: Tyr402 [REACH, Sparser; PMID 26084289, 29920512]
- PTPN1: Tyr66 [Sparser; PMID 32098194]
- PXN: Tyr31 [REACH, Sparser; PMID 18713649]; Tyr118 [REACH, Sparser; PMID 18713649, 27941878]
- RAB7A: Tyr183 [Sparser; PMID 32842549]
- RAC1: Ser71 [REACH; PMID 22970203, 31480268]; Thr108 [Sparser; PMID 30544910]
- RACK1: Tyr52 [REACH; PMID 23652203]
- RAF1: Ser294 [BEL-Large-Corpus; PMID 17081983]; Ser301 [BEL-Large-Corpus; PMID 17081983]; Ser338 [REACH, Sparser; PMID 10712905, 11316611, 18465753, 27104980]
- RANBP1: Thr7 [BEL-Large-Corpus; PMID 17081983]
- RBM14: Ser618 [BEL-Large-Corpus; PMID 17081983]
- RDH12: Ser104 [BEL-Large-Corpus; PMID 17081983]
- REPS1: Ser709 [REACH; PMID 33407999]
- RHOA: Ser88 [REACH; PMID 26816343]; Thr100 [REACH; PMID 26816343]
- RICTOR: Ser21 [BEL-Large-Corpus; PMID 17081983]
- RIMS3: Tyr245 [BEL-Large-Corpus; PMID 17081983]
- RIOK2: Ser337 [BEL-Large-Corpus; PMID 17081983]
- RMC1: Thr233 [BEL-Large-Corpus; PMID 17081983]; Ser234 [BEL-Large-Corpus; PMID 17081983]
- RNF113A: Ser46 [BEL-Large-Corpus; PMID 17081983]
- ROCK2: Ser1362 [BEL-Large-Corpus; PMID 17081983]
- RPP30: Ser251 [BEL-Large-Corpus; PMID 17081983]
- RPRD2: Ser1099 [BEL-Large-Corpus; PMID 17081983]
- RPS13: Tyr128 [BEL-Large-Corpus; PMID 17081983]
- RPS6: Ser235 [BEL-Large-Corpus; PMID 17081983]; Ser236 [BEL-Large-Corpus; PMID 17081983]; Ser240 [BEL-Large-Corpus; PMID 17081983]
- RPS6KA1: Thr359 [BEL-Large-Corpus; PMID 17081983]
- RRBP1: Thr275 [BEL-Large-Corpus; PMID 17081983]
- RSF1: Ser604 [BEL-Large-Corpus; PMID 17081983]
- RTN4: Ser107 [BEL-Large-Corpus; PMID 17081983]
- SART1: Thr466 [BEL-Large-Corpus; PMID 17081983]
- SCMH1: Ser649 [BEL-Large-Corpus; PMID 17081983]
- SCRIB: Ser1223 [BEL-Large-Corpus; PMID 17081983]; Ser1225 [BEL-Large-Corpus; PMID 17081983]; Ser1348 [BEL-Large-Corpus; PMID 17081983]
- SEC16A: Ser122 [BEL-Large-Corpus; PMID 17081983]
- SERBP1: Ser247 [BEL-Large-Corpus; PMID 17081983]
- SERINC1: Ser361 [BEL-Large-Corpus; PMID 17081983]
- SF3B2: Ser302 [BEL-Large-Corpus; PMID 17081983]; Ser303 [BEL-Large-Corpus; PMID 17081983]; Ser307 [BEL-Large-Corpus; PMID 17081983]; Thr311 [BEL-Large-Corpus; PMID 17081983]
- SH2D4A: Ser315 [BEL-Large-Corpus; PMID 17081983]
- SHCBP1: Ser273 [Sparser; PMID 33990570]
- SIPA1: Ser74 [BEL-Large-Corpus; PMID 17081983]
- SIRT2: Ser46 [BEL-Large-Corpus; PMID 17081983]
- SKP2: Ser72 [REACH, Sparser; PMID 19270694]; Ser256 [Sparser; PMID 30413706]
- SLK: Ser189 [BEL-Large-Corpus; PMID 17081983]
- SMAD2: Ser240 [BEL-Large-Corpus; PMID 11792802]
- SMAD3: Thr179 [REACH; PMID 27746021]
- SMAP: Ser127 [BEL-Large-Corpus; PMID 17081983]; Ser136 [BEL-Large-Corpus; PMID 17081983]; Ser138 [BEL-Large-Corpus; PMID 17081983]; Ser140 [BEL-Large-Corpus; PMID 17081983]
- SMARCAD1: Ser211 [BEL-Large-Corpus; PMID 17081983]; Ser213 [BEL-Large-Corpus; PMID 17081983]; Ser214 [BEL-Large-Corpus; PMID 17081983]
- SNTB2: Ser231 [BEL-Large-Corpus; PMID 17081983]
- SON: Ser1697 [BEL-Large-Corpus; PMID 17081983]
- SORBS3: Ser545 [BEL-Large-Corpus; PMID 17081983]; Ser547 [BEL-Large-Corpus; PMID 17081983]; Thr562 [BEL-Large-Corpus; PMID 17081983]
- SPATA31H1: Thr692 [BEL-Large-Corpus; PMID 17081983]
- SPEN: Ser742 [BEL-Large-Corpus; PMID 17081983]; Ser751 [BEL-Large-Corpus; PMID 17081983]; Ser1268 [BEL-Large-Corpus; PMID 17081983]; Ser1857 [BEL-Large-Corpus; PMID 17081983]
- SPTBN2: Ser2171 [BEL-Large-Corpus; PMID 17081983]
- SQSTM1: Ser343 [BEL-Large-Corpus; PMID 17081983]
- SRC: Tyr419 [REACH, Sparser; PMID 15845350, 19481075, 21062671, 23349873, 24662916, 26446840, 27462789, 32098194, 34748042]
- SRPK2: Ser496 [BEL-Large-Corpus; PMID 17081983]; Ser497 [BEL-Large-Corpus; PMID 17081983]
- SRRM4: Tyr457 [BEL-Large-Corpus; PMID 17081983]; Ser458 [BEL-Large-Corpus; PMID 17081983]
- SRSF11: Ser207 [BEL-Large-Corpus; PMID 17081983]
- STAT1: Tyr701 [BEL-Large-Corpus, REACH, Sparser; PMID 19168569, 22162832]; Ser727 [REACH, Sparser; PMID 22162832, 28542650, 31717492]
- STAT3: Tyr705 [REACH, Sparser; PMID 12842895, 15173005, 24743778, 27457246, 31900385, 32051269, 32517717]; Ser727 [REACH, Sparser; PMID 25584415, 27110918, 28542650]
- STAT5B: Tyr699 [REACH; PMID 11751923, 12767047, 19630967]; Tyr725 [BEL-Large-Corpus; PMID 12429742]; Tyr740 [BEL-Large-Corpus; PMID 12429742]
- STIM1: Ser575 [REACH; PMID 25447552]; Ser608 [REACH; PMID 25447552]
- STK11: Ser428 [REACH, Sparser; PMID 19274086]
- STMN1: Ser16 [BEL-Large-Corpus; PMID 17081983]; Ser25 [BEL-Large-Corpus; PMID 17081983]
- STRIP1: Tyr62 [BEL-Large-Corpus; PMID 17081983]
- SYDE1: Ser51 [BEL-Large-Corpus; PMID 17081983]; Ser60 [BEL-Large-Corpus; PMID 17081983]
- TAB1: Ser423 [Sparser; PMID 19393267]; Thr431 [Sparser; PMID 19393267]
- TAF7: Ser228 [BEL-Large-Corpus; PMID 17081983]
- TAS2R19: Ser114 [BEL-Large-Corpus; PMID 17081983]
- THRAP3: Ser684 [BEL-Large-Corpus; PMID 17081983]; Ser823 [BEL-Large-Corpus; PMID 17081983]; Ser939 [BEL-Large-Corpus; PMID 17081983]
- TJP2: Ser168 [BEL-Large-Corpus; PMID 17081983]
- TMEM104: Ser90 [BEL-Large-Corpus; PMID 17081983]; Ser91 [BEL-Large-Corpus; PMID 17081983]; Ser96 [BEL-Large-Corpus; PMID 17081983]
- TMEM230: Tyr19 [BEL-Large-Corpus; PMID 17081983]; Tyr29 [BEL-Large-Corpus; PMID 17081983]
- TNKS1BP1: Ser228 [BEL-Large-Corpus; PMID 17081983]; Ser287 [BEL-Large-Corpus; PMID 17081983]; Ser1383 [BEL-Large-Corpus; PMID 17081983]; Ser1385 [BEL-Large-Corpus; PMID 17081983]
- TOM1: Ser464 [BEL-Large-Corpus; PMID 17081983]
- TP53BP1: Thr1056 [BEL-Large-Corpus; PMID 17081983]
- TPD52L2: Ser96 [BEL-Large-Corpus; PMID 17081983]
- TPR: Ser2155 [BEL-Large-Corpus; PMID 17081983]
- TRIM37: Ser771 [BEL-Large-Corpus; PMID 17081983]
- TRIM47: Ser588 [BEL-Large-Corpus; PMID 17081983]
- TSC2: Ser1798 [BEL-Large-Corpus; PMID 17081983]
- TTC3: Ser1923 [BEL-Large-Corpus; PMID 17081983]; Ser1935 [BEL-Large-Corpus; PMID 17081983]; Thr1938 [BEL-Large-Corpus; PMID 17081983]
- TXLNG: Ser105 [BEL-Large-Corpus; PMID 17081983]
- UBE2J1: Ser266 [BEL-Large-Corpus; PMID 17081983]; Thr267 [BEL-Large-Corpus; PMID 17081983]; Ser268 [BEL-Large-Corpus; PMID 17081983]
- UBR4: Ser362 [BEL-Large-Corpus; PMID 17081983]
- UBR5: Ser1549 [BEL-Large-Corpus; PMID 17081983]
- USH2A: Ser1424 [BEL-Large-Corpus; PMID 17081983]
- VASP: Ser239 [REACH; PMID 23162660]
- WBP2: Tyr192 [REACH; PMID 28724435, 30001383]; Tyr231 [REACH; PMID 28724435, 30001383]
- WIZ: Ser935 [BEL-Large-Corpus; PMID 17081983]
- XK: Ser63 [BEL-Large-Corpus; PMID 17081983]
- YAP1: Thr154 [BEL-Large-Corpus; PMID 17081983]
- YBX1: Ser102 [REACH, Sparser; PMID 21392397, 30126195]
- ZBTB21: Ser714 [BEL-Large-Corpus; PMID 17081983]
- ZDHHC5: Ser338 [BEL-Large-Corpus; PMID 17081983]
- ZFP91: Ser82 [BEL-Large-Corpus; PMID 17081983]
- ZNF503: Ser98 [BEL-Large-Corpus; PMID 17081983]
- ZNF512B: Ser409 [BEL-Large-Corpus; PMID 17081983]
- ZNF598: Tyr289 [BEL-Large-Corpus; PMID 17081983]
- ZNF638: Ser605 [BEL-Large-Corpus; PMID 17081983]

Upstream protein: EGF
Protein name: Pro-epidermal growth factor